L-leucine biosynthesis in Pontibacter burrus

Class: Amino-acid biosynthesis. Proteins placed by automatic annotation (unreviewed entries).

Sub-pathway: L-leucine from 3-methyl-2-oxobutanoate
Step 4 of 4: branched-chain-amino-acid transaminase (EC 2.6.1.42). Genes: GXP69_11060 (A0A6B3LTA6)
  L-isoleucine + 2-oxoglutarate = (S)-3-methyl-2-oxopentanoate + L-glutamate [RHEA:24801]
  L-valine + 2-oxoglutarate = 3-methyl-2-oxobutanoate + L-glutamate [RHEA:24813]
  L-leucine + 2-oxoglutarate = 4-methyl-2-oxopentanoate + L-glutamate [RHEA:18321]
